# RNA processing > pre-mRNA splicing > U2-type-intron-specific major spliceosome > U2 small nuclear ribonucleoprotein particle (snRNP) > pre-mRNA splicing factor (SF1)

Organism: Daucus carota
Source: MapMan bin assignment (PLAZA 5.0)

Genes assigned to this bin (6):
DCAR_004968, DCAR_006843, DCAR_008506, DCAR_009360, DCAR_009362, DCAR_017463

Identifier: 16.2.1.2.9
Parent bin: RNA processing > pre-mRNA splicing > U2-type-intron-specific major spliceosome > U2 small nuclear ribonucleoprotein particle (snRNP)
